Lipoprotein biosynthesis (signal peptide cleavage) in Celeribacter halophilus

Class: Protein modification. Proteins placed by automatic annotation (unreviewed entries).

Other members. Genes: lspA (SAMN04488138_12120, A0A1I3W5K4)
